Cholesterol metabolism in Machaerirhynchus nigripectus

Class: Steroid metabolism. Proteins placed by automatic annotation (unreviewed entries).

Member: galactosylceramidase (EC 3.2.1.46); glucosylceramidase (EC 3.2.1.45). Genes: Gba_3 (MACNIG_R06342, A0A7K6J7G6)
  cholesteryl 3-beta-D-glucoside + H2O = cholesterol + D-glucose [RHEA:11956]
  a beta-D-galactosyl-(1<->1')-N-acylsphing-4-enine + H2O = D-galactose + an N-acylsphing-4-enine [RHEA:14297]
  a beta-D-glucosyl-(1<->1')-N-acylsphing-4-enine + H2O = an N-acylsphing-4-enine + D-glucose [RHEA:13269]
  a beta-D-glucosyl-(1<->1')-N-acylsphing-4-enine + cholesterol = cholesteryl 3-beta-D-glucoside + an N-acylsphing-4-enine [RHEA:58264]
  1-(beta-D-galactosyl)-N-dodecanoylsphing-4-enine + cholesterol = cholesteryl 3-beta-D-galactoside + N-dodecanoylsphing-4-enine [RHEA:70255]
  a beta-D-galactosyl-(1<->1')-N-acylsphing-4-enine + cholesterol = cholesteryl 3-beta-D-galactoside + an N-acylsphing-4-enine [RHEA:70235]
  beta-D-glucosyl-N-(9Z-octadecenoyl)-sphing-4E-enine + cholesterol = N-(9Z-octadecenoyl)-sphing-4-enine + cholesteryl 3-beta-D-glucoside [RHEA:58324]
  beta-D-glucosyl-N-dodecanoylsphing-4-enine + cholesterol = N-dodecanoylsphing-4-enine + cholesteryl 3-beta-D-glucoside [RHEA:70307]
  a beta-D-xylosyl-(1<->1')-N-acylsphing-4-enine + cholesterol = cholesteryl 3-beta-D-xyloside + an N-acylsphing-4-enine [RHEA:70239]
  beta-D-glucosyl-(1<->1)-N-octadecanoylsphing-4-enine + cholesterol = cholesteryl 3-beta-D-glucoside + N-octadecanoylsphing-4-enine [RHEA:70311]
  beta-D-xylosyl-(1<->1')-N-(9Z-octadecenoyl)-sphing-4-enine + cholesterol = cholesteryl 3-beta-D-xyloside + N-(9Z-octadecenoyl)-sphing-4-enine [RHEA:70251]
  beta-D-glucosyl-N-octanoylsphing-4E-enine + cholesterol = N-octanoylsphing-4-enine + cholesteryl 3-beta-D-glucoside [RHEA:70303]
  beta-D-glucosyl-(1<->1')-N-(15Z-tetracosenoyl)-sphing-4-enine + cholesterol = N-(15Z-tetracosenoyl)-sphing-4-enine + cholesteryl 3-beta-D-glucoside [RHEA:70315]
Member: glucosylceramidase (EC 3.2.1.45); galactosylceramidase (EC 3.2.1.46). Genes: Gba_2 (MACNIG_R06340, A0A7K6J7A0)
  a beta-D-glucosyl-(1<->1')-N-acylsphing-4-enine + H2O = an N-acylsphing-4-enine + D-glucose [RHEA:13269]
  cholesteryl 3-beta-D-glucoside + H2O = cholesterol + D-glucose [RHEA:11956]
  a beta-D-galactosyl-(1<->1')-N-acylsphing-4-enine + H2O = D-galactose + an N-acylsphing-4-enine [RHEA:14297]
  1-(beta-D-galactosyl)-N-dodecanoylsphing-4-enine + cholesterol = cholesteryl 3-beta-D-galactoside + N-dodecanoylsphing-4-enine [RHEA:70255]
  beta-D-glucosyl-N-(9Z-octadecenoyl)-sphing-4E-enine + cholesterol = N-(9Z-octadecenoyl)-sphing-4-enine + cholesteryl 3-beta-D-glucoside [RHEA:58324]
  a beta-D-galactosyl-(1<->1')-N-acylsphing-4-enine + cholesterol = cholesteryl 3-beta-D-galactoside + an N-acylsphing-4-enine [RHEA:70235]
  a beta-D-glucosyl-(1<->1')-N-acylsphing-4-enine + cholesterol = cholesteryl 3-beta-D-glucoside + an N-acylsphing-4-enine [RHEA:58264]
  a beta-D-xylosyl-(1<->1')-N-acylsphing-4-enine + cholesterol = cholesteryl 3-beta-D-xyloside + an N-acylsphing-4-enine [RHEA:70239]
  beta-D-glucosyl-N-octanoylsphing-4E-enine + cholesterol = N-octanoylsphing-4-enine + cholesteryl 3-beta-D-glucoside [RHEA:70303]
  beta-D-glucosyl-(1<->1')-N-(15Z-tetracosenoyl)-sphing-4-enine + cholesterol = N-(15Z-tetracosenoyl)-sphing-4-enine + cholesteryl 3-beta-D-glucoside [RHEA:70315]
  beta-D-glucosyl-N-dodecanoylsphing-4-enine + cholesterol = N-dodecanoylsphing-4-enine + cholesteryl 3-beta-D-glucoside [RHEA:70307]
  beta-D-glucosyl-(1<->1)-N-octadecanoylsphing-4-enine + cholesterol = cholesteryl 3-beta-D-glucoside + N-octadecanoylsphing-4-enine [RHEA:70311]
  beta-D-xylosyl-(1<->1')-N-(9Z-octadecenoyl)-sphing-4-enine + cholesterol = cholesteryl 3-beta-D-xyloside + N-(9Z-octadecenoyl)-sphing-4-enine [RHEA:70251]
Member: galactosylceramidase (EC 3.2.1.46); glucosylceramidase (EC 3.2.1.45). Genes: Gba_1 (MACNIG_R06337, A0A7K6J7H2)
  a beta-D-galactosyl-(1<->1')-N-acylsphing-4-enine + H2O = D-galactose + an N-acylsphing-4-enine [RHEA:14297]
  cholesteryl 3-beta-D-glucoside + H2O = cholesterol + D-glucose [RHEA:11956]
  a beta-D-glucosyl-(1<->1')-N-acylsphing-4-enine + H2O = an N-acylsphing-4-enine + D-glucose [RHEA:13269]
  a beta-D-galactosyl-(1<->1')-N-acylsphing-4-enine + cholesterol = cholesteryl 3-beta-D-galactoside + an N-acylsphing-4-enine [RHEA:70235]
  1-(beta-D-galactosyl)-N-dodecanoylsphing-4-enine + cholesterol = cholesteryl 3-beta-D-galactoside + N-dodecanoylsphing-4-enine [RHEA:70255]
  a beta-D-glucosyl-(1<->1')-N-acylsphing-4-enine + cholesterol = cholesteryl 3-beta-D-glucoside + an N-acylsphing-4-enine [RHEA:58264]
  beta-D-glucosyl-N-(9Z-octadecenoyl)-sphing-4E-enine + cholesterol = N-(9Z-octadecenoyl)-sphing-4-enine + cholesteryl 3-beta-D-glucoside [RHEA:58324]
  beta-D-glucosyl-(1<->1)-N-octadecanoylsphing-4-enine + cholesterol = cholesteryl 3-beta-D-glucoside + N-octadecanoylsphing-4-enine [RHEA:70311]
  beta-D-glucosyl-N-dodecanoylsphing-4-enine + cholesterol = N-dodecanoylsphing-4-enine + cholesteryl 3-beta-D-glucoside [RHEA:70307]
  a beta-D-xylosyl-(1<->1')-N-acylsphing-4-enine + cholesterol = cholesteryl 3-beta-D-xyloside + an N-acylsphing-4-enine [RHEA:70239]
  beta-D-xylosyl-(1<->1')-N-(9Z-octadecenoyl)-sphing-4-enine + cholesterol = cholesteryl 3-beta-D-xyloside + N-(9Z-octadecenoyl)-sphing-4-enine [RHEA:70251]
  beta-D-glucosyl-N-octanoylsphing-4E-enine + cholesterol = N-octanoylsphing-4-enine + cholesteryl 3-beta-D-glucoside [RHEA:70303]
  beta-D-glucosyl-(1<->1')-N-(15Z-tetracosenoyl)-sphing-4-enine + cholesterol = N-(15Z-tetracosenoyl)-sphing-4-enine + cholesteryl 3-beta-D-glucoside [RHEA:70315]
Member: adrenodoxin-NADP(+) reductase (EC 1.18.1.6). Genes: Fdxr (MACNIG_R09662, A0A7K6JBG3)
  2 reduced [adrenodoxin] + NADP(+) + H(+) = 2 oxidized [adrenodoxin] + NADPH [RHEA:42312]
Member: galactosylceramidase (EC 3.2.1.46); glucosylceramidase (EC 3.2.1.45). Genes: Gba_4 (MACNIG_R06343, A0A7K6J788)
  a beta-D-galactosyl-(1<->1')-N-acylsphing-4-enine + cholesterol = cholesteryl 3-beta-D-galactoside + an N-acylsphing-4-enine [RHEA:70235]
  beta-D-glucosyl-N-(9Z-octadecenoyl)-sphing-4E-enine + cholesterol = N-(9Z-octadecenoyl)-sphing-4-enine + cholesteryl 3-beta-D-glucoside [RHEA:58324]
  1-(beta-D-galactosyl)-N-dodecanoylsphing-4-enine + cholesterol = cholesteryl 3-beta-D-galactoside + N-dodecanoylsphing-4-enine [RHEA:70255]
  a beta-D-galactosyl-(1<->1')-N-acylsphing-4-enine + H2O = D-galactose + an N-acylsphing-4-enine [RHEA:14297]
  a beta-D-glucosyl-(1<->1')-N-acylsphing-4-enine + cholesterol = cholesteryl 3-beta-D-glucoside + an N-acylsphing-4-enine [RHEA:58264]
  a beta-D-glucosyl-(1<->1')-N-acylsphing-4-enine + H2O = an N-acylsphing-4-enine + D-glucose [RHEA:13269]
  cholesteryl 3-beta-D-glucoside + H2O = cholesterol + D-glucose [RHEA:11956]
  beta-D-glucosyl-(1<->1)-N-octadecanoylsphing-4-enine + cholesterol = cholesteryl 3-beta-D-glucoside + N-octadecanoylsphing-4-enine [RHEA:70311]
  beta-D-xylosyl-(1<->1')-N-(9Z-octadecenoyl)-sphing-4-enine + cholesterol = cholesteryl 3-beta-D-xyloside + N-(9Z-octadecenoyl)-sphing-4-enine [RHEA:70251]
  beta-D-glucosyl-N-octanoylsphing-4E-enine + cholesterol = N-octanoylsphing-4-enine + cholesteryl 3-beta-D-glucoside [RHEA:70303]
  beta-D-glucosyl-(1<->1')-N-(15Z-tetracosenoyl)-sphing-4-enine + cholesterol = N-(15Z-tetracosenoyl)-sphing-4-enine + cholesteryl 3-beta-D-glucoside [RHEA:70315]
  a beta-D-xylosyl-(1<->1')-N-acylsphing-4-enine + cholesterol = cholesteryl 3-beta-D-xyloside + an N-acylsphing-4-enine [RHEA:70239]
  beta-D-glucosyl-N-dodecanoylsphing-4-enine + cholesterol = N-dodecanoylsphing-4-enine + cholesteryl 3-beta-D-glucoside [RHEA:70307]
Member: galactosylceramidase (EC 3.2.1.46); glucosylceramidase (EC 3.2.1.45). Genes: Gba_0 (MACNIG_R06336, A0A7K6J7F6)
  1-(beta-D-galactosyl)-N-dodecanoylsphing-4-enine + cholesterol = cholesteryl 3-beta-D-galactoside + N-dodecanoylsphing-4-enine [RHEA:70255]
  beta-D-glucosyl-N-(9Z-octadecenoyl)-sphing-4E-enine + cholesterol = N-(9Z-octadecenoyl)-sphing-4-enine + cholesteryl 3-beta-D-glucoside [RHEA:58324]
  a beta-D-galactosyl-(1<->1')-N-acylsphing-4-enine + cholesterol = cholesteryl 3-beta-D-galactoside + an N-acylsphing-4-enine [RHEA:70235]
  cholesteryl 3-beta-D-glucoside + H2O = cholesterol + D-glucose [RHEA:11956]
  a beta-D-galactosyl-(1<->1')-N-acylsphing-4-enine + H2O = D-galactose + an N-acylsphing-4-enine [RHEA:14297]
  a beta-D-glucosyl-(1<->1')-N-acylsphing-4-enine + H2O = an N-acylsphing-4-enine + D-glucose [RHEA:13269]
  a beta-D-glucosyl-(1<->1')-N-acylsphing-4-enine + cholesterol = cholesteryl 3-beta-D-glucoside + an N-acylsphing-4-enine [RHEA:58264]
  beta-D-glucosyl-N-octanoylsphing-4E-enine + cholesterol = N-octanoylsphing-4-enine + cholesteryl 3-beta-D-glucoside [RHEA:70303]
  beta-D-glucosyl-(1<->1')-N-(15Z-tetracosenoyl)-sphing-4-enine + cholesterol = N-(15Z-tetracosenoyl)-sphing-4-enine + cholesteryl 3-beta-D-glucoside [RHEA:70315]
  beta-D-glucosyl-(1<->1)-N-octadecanoylsphing-4-enine + cholesterol = cholesteryl 3-beta-D-glucoside + N-octadecanoylsphing-4-enine [RHEA:70311]
  beta-D-xylosyl-(1<->1')-N-(9Z-octadecenoyl)-sphing-4-enine + cholesterol = cholesteryl 3-beta-D-xyloside + N-(9Z-octadecenoyl)-sphing-4-enine [RHEA:70251]
  beta-D-glucosyl-N-dodecanoylsphing-4-enine + cholesterol = N-dodecanoylsphing-4-enine + cholesteryl 3-beta-D-glucoside [RHEA:70307]
  a beta-D-xylosyl-(1<->1')-N-acylsphing-4-enine + cholesterol = cholesteryl 3-beta-D-xyloside + an N-acylsphing-4-enine [RHEA:70239]
Other members. Genes: Star (MACNIG_R06377, A0A7K6IIW4)
